UDP-N-acetyl-alpha-D-glucosamine biosynthesis in Janibacter hoylei PVAS-1

Class: Nucleotide-sugar biosynthesis. Proteins placed by automatic annotation (unreviewed entries).

Sub-pathway: UDP-N-acetyl-alpha-D-glucosamine from N-acetyl-alpha-D-glucosamine 1-phosphate
Step 1 of 1: UDP-N-acetylglucosamine diphosphorylase (EC 2.7.7.23); glucosamine-1-phosphate N-acetyltransferase (EC 2.3.1.157). Genes: glmU (CWN80_04205, A0A444B8Q2)
  N-acetyl-alpha-D-glucosamine 1-phosphate + UTP + H(+) = UDP-N-acetyl-alpha-D-glucosamine + diphosphate [RHEA:13509]
  alpha-D-glucosamine 1-phosphate + acetyl-CoA = N-acetyl-alpha-D-glucosamine 1-phosphate + CoA + H(+) [RHEA:13725]
